Organism: Arabidopsis thaliana
Source: MapMan bin assignment (Mercator4 X4, Ensembl Plants 39)

Holliday junction cleavage heterodimer (4):
- AT5G39770 (Restriction endonuclease, type II-like superfamily protein)
- EME1A (essential meiotic endonuclease 1A)
- EME1B (essential meiotic endonuclease 1B)
- MUS81 (Restriction endonuclease, type II-like superfamily protein)

MapMan bin: Cell cycle > mitosis and meiosis > meiotic recombination > meiotic crossover > class II interference-insensitive crossover pathway > MUS81-dependent pathway
Identifier: 13.3.6.5.2.1
Parent bin: Cell cycle > mitosis and meiosis > meiotic recombination > meiotic crossover > class II interference-insensitive crossover pathway
Child terms with annotated genes: Cell cycle > mitosis and meiosis > meiotic recombination > meiotic crossover > class II interference-insensitive crossover pathway > MUS81-dependent pathway > MUS81-EME1 Holliday junction cleavage heterodimer (4)
